Isopentenyl diphosphate biosynthesis via mevalonate pathway in Morella rubra

Class: Isoprenoid biosynthesis. Proteins placed by automatic annotation (unreviewed entries).

Sub-pathway: isopentenyl diphosphate from (R)-mevalonate
Step 1 of 3: mevalonate kinase (EC 2.7.1.36). Genes: CJ030_MR8G001771 (A0A6A1UPH2)
  (R)-mevalonate + ATP = (R)-5-phosphomevalonate + ADP + H(+) [RHEA:17065]

Not placed at a step:
Other members. Genes: CJ030_MR6G022448 (A0A6A1VFP5)
